# Ubiquinone and other terpenoid-quinone biosynthesis - Shouchella clausii
KEGG pathway bcl00130
Organism: Shouchella clausii (Prokaryotes > Bacteria > Bacilli > Shouchella)
Genes are placed on KEGG's reference pathway by orthology. The organism may not use every step.
Class: Metabolism > Metabolism of cofactors and vitamins

Ubiquinone (UQ), also called coenzyme Q, and plastoquinone (PQ) are electron carriers in oxidative phosphorylation and photosynthesis, respectively. The quinoid nucleus of ubiquinone is derived from the shikimate pathway; 4-hydroxybenzoate is directly formed from chorismate in bacteria, while it can be formed from either chorismate or tyrosine in yeast. The following biosynthesis of terpenoid moiety involves reactions of prenylation, decarboxylation, and three hydroxylations alternating with three methylations. The order of these reactions are somewhat different between bacteria and yeast. Phylloquinone (vitamin K1), menaquinone (vitamin K2), and tocopherol (vitamin E) are fat-soluble vitamins. Phylloquinone is a compound present in all photosynthetic plants serving as a cofactor for photosystem I-mediated electron transport. Menaquinone is an obligatory component of the electron-transfer pathway in bacteria.

Menaquinone biosynthesis, futalosine pathway (module M00930, partly present):
(1) Chorismate => 3-[(1-Carboxyvinyl)oxy]benzoate. Chorismate <=> 3-[(1-Carboxyvinyl)oxy]benzoate + H2O (R10666, EC 4.2.1.151). Catalysed by chorismate dehydratase: ABC1888.
(2) 3-[(1-Carboxyvinyl)oxy]benzoate => 6-Amino-6-deoxyfutalosine. S-Adenosyl-L-methionine + 3-[(1-Carboxyvinyl)oxy]benzoate + H2O <=> 6-Amino-6-deoxyfutalosine + L-Methionine + HCO3- (R10667, EC 2.5.1.120). Catalysed by aminodeoxyfutalosine synthase: ABC2933.
(3) 6-Amino-6-deoxyfutalosine => Futalosine. Reaction R10695. No gene is listed for this step.
(4) Futalosine => Dehypoxanthine futalosine. Futalosine + H2O <=> Dehypoxanthine futalosine + Hypoxanthine (R08587, EC 3.2.2.26). Catalysed by futalosine hydrolase: ABC0988.
(5) Dehypoxanthine futalosine => Cyclic dehypoxanthine futalosine. Dehypoxanthine futalosine + S-Adenosyl-L-methionine <=> Cyclic dehypoxanthine futalosine + 5'-Deoxyadenosine + L-Methionine (R08588, EC 1.21.98.1). Catalysed by cyclic dehypoxanthinyl futalosine synthase: ABC2699.
(6) Cyclic dehypoxanthine futalosine => 1,4-Dihydroxy-6-naphthoate. Cyclic dehypoxanthine futalosine <=> 1,4-Dihydroxy-6-naphthoate + Glycerone (R08589, EC 4.1.99.29). Catalysed by 5,8-dihydroxy-2-naphthoate synthase: ABC0989.

Further reactions:
* 4-Hydroxybenzoate + all-trans-Polyprenyl diphosphate => 4-Hydroxy-3-polyprenylbenzoate. all-trans-Polyprenyl diphosphate + 4-Hydroxybenzoate <=> 4-Hydroxy-3-polyprenylbenzoate + Diphosphate (R05000, EC 2.5.1.39). Catalysed by 4-hydroxybenzoate polyprenyltransferase: ABC1887.
* 2-Methoxy-6-all-trans-polyprenyl-1,4-benzoquinol => 5-Methoxy-2-methyl-3-(all-trans-polyprenyl)benzene-1,4-diol. S-Adenosyl-L-methionine + 2-Methoxy-6-all-trans-polyprenyl-1,4-benzoquinol <=> S-Adenosyl-L-homocysteine + 5-Methoxy-2-methyl-3-(all-trans-polyprenyl)benzene-1,4-diol (R09737, EC 2.1.1.201). Catalysed by demethylmenaquinone methyltransferase / 2-methoxy-6-polyprenyl-1,4-benzoquinol methylase: menG (ABC1886).
* Demethylmenaquinol => Menaquinol. Demethylmenaquinol + S-Adenosyl-L-methionine <=> Menaquinol + S-Adenosyl-L-homocysteine (R09736, EC 2.1.1.163). Catalysed by demethylmenaquinone methyltransferase / 2-methoxy-6-polyprenyl-1,4-benzoquinol methylase: menG.
* 4-Hydroxy-3-polyprenylbenzoate => 2-Polyprenylphenol. 2-Polyprenylphenol + CO2 <=> 4-Hydroxy-3-polyprenylbenzoate (R04985, EC 4.1.1.98). Catalysed by 4-hydroxy-3-polyprenylbenzoate decarboxylase: ABC4023; flavin prenyltransferase: ABC0633.
* Phylloquinone => Phylloquinol. Phylloquinone + NADH + H+ <=> Phylloquinol + NAD+ (R03816, EC 1.6.5.2). Catalysed by NAD(P)H dehydrogenase (quinone): ABC0534.
* Menaquinone => Menaquinol. Menaquinone + H+ + NADH <=> Menaquinol + NAD+ (R02964, EC 1.6.5.2). Catalysed by NAD(P)H dehydrogenase (quinone): ABC0534.
* 2-Polyprenyl-6-methoxy-1,4-benzoquinone + S-Adenosyl-L-methionine <=> 2-Polyprenyl-3-methyl-6-methoxy-1,4-benzoquinone + S-Adenosyl-L-homocysteine (R08774). Catalysed by demethylmenaquinone methyltransferase / 2-methoxy-6-polyprenyl-1,4-benzoquinol methylase: menG.

Compounds on the reference map, across all species:
L-Tyrosine; 4-Hydroxybenzoate; p-Coumaroyl-CoA; Chorismate; Geranyl diphosphate; Geranylgeranyl diphosphate; Ubiquinol; trans-Cinnamate; Homogentisate; 4-Coumarate; Menaquinone; Isochorismate; 3-(4-Hydroxyphenyl)pyruvate; Phylloquinone; alpha-Tocopherol; gamma-Tocopherol; 2-Succinylbenzoate; 4-Hydroxybenzoyl-CoA; 2-Succinylbenzoyl-CoA; Phylloquinol; 1,4-Dihydroxy-2-naphthoate; (R)-3-(4-Hydroxyphenyl)lactate; 4-(beta-D-Glucosyloxy)benzoate; all-trans-Nonaprenyl diphosphate; Phytyl diphosphate; 2-Polyprenylphenol; (1R,6R)-6-Hydroxy-2-succinylcyclohexa-2,4-diene-1-carboxylate; Menaquinol; all-trans-Polyprenyl diphosphate; 4-Hydroxy-3-polyprenylbenzoate; Vitamin K1 epoxide; Spirodilactone; Geranylhydroquinone; 2-Phytyl-1,4-naphthoquinone; delta-Tocopherol; beta-Tocopherol; alpha-Tocotrienol; beta-Tocotrienol; gamma-Tocotrienol; delta-Tocotrienol; 1,4-Dihydroxy-2-naphthoyl-CoA; 2-Methyl-6-phytylquinol; 2,3-Dimethyl-5-phytylquinol; 2-Succinyl-5-enolpyruvyl-6-hydroxy-3-cyclohexene-1-carboxylate; Plastoquinol-9; Futalosine; Dehypoxanthine futalosine; Cyclic dehypoxanthine futalosine; 1,4-Dihydroxy-6-naphthoate; Shikonin; 2-Polyprenyl-6-hydroxyphenol; 2-Polyprenyl-6-methoxyphenol; 3,4-Dihydroxy-5-polyprenylbenzoate; 3-Methoxy-4-hydroxy-5-polyprenylbenzoate; 2-Methyl-6-solanyl-1,4-benzoquinol; Geranyl-hydroxybenzoate; 3''-Hydroxy-geranylhydroquinone; Deoxyshikonin; Dihydroechinofuran; Dihydroshikonofuran; Demethylmenaquinol; 2-Methoxy-6-all-trans-polyprenyl-1,4-benzoquinol; 5-Methoxy-2-methyl-3-(all-trans-polyprenyl)benzene-1,4-diol; 2,3-Epoxymenaquinone; 6-Geranylgeranyl-2-methylbenzene-1,4-diol; 6-Geranylgeranyl-2,3-dimethylbenzene-1,4-diol; 3-[(1-Carboxyvinyl)oxy]benzoate; 6-Amino-6-deoxyfutalosine; Demethylphylloquinol; 3-Demethylubiquinol; 2-Carboxy-1,4-naphthoquinone

Related pathways:
* Oxidative phosphorylation; Phenylalanine, tyrosine and tryptophan biosynthesis; Terpenoid backbone biosynthesis
